Organism: Clostridium pasteurianum BC1. Proteins placed by automatic annotation (unreviewed entries).

Sub-pathway: IMP from hypoxanthine
Step 1 of 1: hypoxanthine phosphoribosyltransferase (EC 2.4.2.8). Genes: Clopa_4566 (R4KI22)
  GMP + diphosphate = guanine + 5-phospho-alpha-D-ribose 1-diphosphate [RHEA:25424]
  IMP + diphosphate = hypoxanthine + 5-phospho-alpha-D-ribose 1-diphosphate [RHEA:17973]

Pathway: IMP biosynthesis via salvage pathway (purine metabolism) in Clostridium pasteurianum BC1.
